D-gluconate degradation in Pantherophis guttatus

Class: Carbohydrate acid metabolism. Proteins placed by automatic annotation (unreviewed entries).

Member: gluconokinase (EC 2.7.1.12). Genes: IDNK (A0A6P9B4A3)
  D-gluconate + ATP = 6-phospho-D-gluconate + ADP + H(+) [RHEA:19433]
